# Carbon fixation pathways in prokaryotes - Limimaricola variabilis
KEGG pathway lvr00720
Organism: Limimaricola variabilis (Prokaryotes > Bacteria > Alphaproteobacteria > Limimaricola)
Derived from the reference map by orthology, which does not show that the pathway is active here.
Class: Metabolism > Energy metabolism

Carbon fixation is an important pathway for autotrophs living in various environments. Plants and cyanobacteria fix CO2 as organic compounds using solar energy mainly by the reductive pentose phosphate cycle (also called Calvin cycle, Calvin-Benson cycle, or Calvin-Benson-Bassham cycle). There are, at least, five additional carbon fixation pathways known to exist in autotrophic bacteria and archaea, which differ in reducing compounds, energy source, and oxygen sensitivity of enzymes. (i) The reductive citric acid cycle (Arnon-Buchanan cycle) is found in microaerophiles and anaerobes, such as green sulfur bacteria. In one complete turn of this cycle, four molecules of CO2 are fixed by the enzymes that are sensitive to oxygen, resulting in the production of one molecule of oxaloacetate, which is itself an intermediate of the cycle. (ii) The reductive acetyl-CoA pathway (Wood-Ljungdahl pathway) is found in strictly anaerobic bacteria and archaea (Proteobacteria, Planctomycetes, Spirochaetes, and Euryarchaeota), some of which are methane-forming. A bifunctional enzyme, carbon monoxide dehydrogenase/acetyl-CoA synthase, catalyzes the reactions from CO2 to CO and from CO2 to a methyl group, and then to generate acetyl-CoA. (iii) The 3-hydroxypropionate bicycle is found in some green non-sulphur bacteria of the family Chloroflexaceae. In one complete turn of this bicycle, three molecules of bicarbonate are converted into one molecule of pyruvate. In addition, this bicycle provides the secondary benefit of useful intermediates for biosynthesis: acetyl-CoA, glyoxylate, and succinyl-CoA. (iv) The hydroxypropionate-hydroxybutyrate cycle is found in aerobic Crenarchaeota, Acidianus, Metallosphaera, and Sulfolobales. Some of the intermediates and the carboxylation reactions are the same as in the 3-hydroxypropionate bicycle. One complete turn of this cycle generates two molecules of acetyl-CoA, one of which is reutilized in the the cycle and the other is removed for cell material biosynthesis. (v) The dicarboxylate-hydroxybutyrate cycle was named after its intermediates: succinate (a kind of dicarboxylate) and hydroxybutyrate. This cycle has been found only in Ignicoccus hospitals, a strictly anaerobic hyperthermophilic archaea. Recent genome study suggests that this cycle may exist in Desulfurococcales (to which Ignicoccus belongs) and Thermoproteales (a taxon close to the origin of archaea). The first half of the cycle, from acetyl-CoA to succinate-CoA, corresponds to the reductive citric acid cycle and the latter half of the cycle, from succinate-CoA to two molecules of acetyl-CoA, corresponds to the hydroxypropionate-hydroxybutyrate cycle.

## Reductive citrate cycle (Arnon-Buchanan cycle) (module M00173, partly present)
Step 1: Acetyl-CoA => Pyruvate. Reaction R01196 or R10866. No gene is listed for this step.
Step 2: Pyruvate => Phosphoenolpyruvate. ATP + Pyruvate + Orthophosphate <=> AMP + Phosphoenolpyruvate + Diphosphate (R00206, EC 2.7.9.1). Catalysed by pyruvate, orthophosphate dikinase: T8T21_07490.
Step 3: Phosphoenolpyruvate => Oxaloacetate. Reaction R00345. No gene is listed for this step.
* Alternative to steps 2-3: Pyruvate => Oxaloacetate. ATP + Pyruvate + HCO3- <=> ADP + Orthophosphate + Oxaloacetate (R00344, EC 6.4.1.1). Catalysed by pyruvate carboxylase: T8T21_07900.
Step 4: Oxaloacetate => (S)-Malate. (S)-Malate + NAD+ <=> Oxaloacetate + NADH + H+ (R00342, EC 1.1.1.37). Catalysed by malate dehydrogenase: mdh (T8T21_09460).
Step 5: (S)-Malate <=> Fumarate. (S)-Malate <=> Fumarate + H2O (R01082, EC 4.2.1.2). Catalysed by fumarate hydratase, class I: T8T21_02605; fumarate hydratase, class II: fumC (T8T21_01445).
Step 6: Fumarate <=> Succinate. Quinone + Succinate <=> Hydroquinone + Fumarate (R02164, EC 1.3.5.1). Catalysed by succinate dehydrogenase flavoprotein subunit: sdhA (T8T21_09420); succinate dehydrogenase iron-sulfur subunit: T8T21_09410; succinate dehydrogenase cytochrome b subunit: sdhC (T8T21_09430); succinate dehydrogenase membrane anchor subunit: sdhD (T8T21_09425).
Step 7: Succinate => Succinyl-CoA. ATP + Succinate + CoA <=> ADP + Orthophosphate + Succinyl-CoA (R00405, EC 6.2.1.5). Catalysed by succinyl-CoA synthetase alpha subunit: sucD (T8T21_09470); succinyl-CoA synthetase beta subunit: sucC (T8T21_09465).
Step 8: Succinyl-CoA => 2-Oxoglutarate. Reaction R01197. No gene is listed for this step.
Step 9: 2-Oxoglutarate => Isocitrate. Isocitrate + NADP+ <=> 2-Oxoglutarate + CO2 + NADPH + H+ (R00267, EC 1.1.1.42). Catalysed by isocitrate dehydrogenase: T8T21_03340.
Step 10: Isocitrate => cis-Aconitate. Isocitrate <=> cis-Aconitate + H2O (R01900, EC 4.2.1.3). Catalysed by aconitate hydratase A / 2-methylisocitrate dehydratase: acnA (T8T21_05300).
Step 11: cis-Aconitate => Citrate. Citrate <=> cis-Aconitate + H2O (R01325, EC 4.2.1.3). Catalysed by aconitate hydratase A / 2-methylisocitrate dehydratase: acnA.
Step 12: Citrate => (3S)-Citryl-CoA. Reaction R01322. No gene is listed for this step.
Step 13: (3S)-Citryl-CoA => Oxaloacetate + Acetyl-CoA. Reaction R00354. No gene is listed for this step.

## Further reactions
* Acetyl-CoA => Malonyl-CoA. ATP + Acetyl-CoA + HCO3- <=> ADP + Orthophosphate + Malonyl-CoA (R00742, EC 6.4.1.2). Catalysed by acetyl-CoA carboxylase, biotin carboxylase subunit: accC (T8T21_05920); acetyl-CoA carboxylase carboxyl transferase subunit alpha: T8T21_13035; acetyl-CoA carboxylase carboxyl transferase subunit beta: accD (T8T21_10395); acetyl-CoA carboxylase biotin carboxyl carrier protein: accB (T8T21_05915).
* (S)-Methylmalonyl-CoA => (R)-Methylmalonyl-CoA. (R)-Methylmalonyl-CoA <=> (S)-Methylmalonyl-CoA (R02765, EC 5.1.99.1). Catalysed by methylmalonyl-CoA/ethylmalonyl-CoA epimerase: mce (T8T21_13660).
* (R)-Methylmalonyl-CoA <=> Succinyl-CoA (R00833, EC 5.4.99.2). Catalysed by methylmalonyl-CoA mutase: scpA (T8T21_15065).
* 3-Methylfumaryl-CoA => (3S)-Citramalyl-CoA. 3-Methylfumaryl-CoA + H2O <=> (3S)-Citramalyl-CoA (R09282, EC 4.2.1.153). Catalysed by 3-methylfumaryl-CoA hydratase: T8T21_18005, T8T21_02560.
* Acetoacetyl-CoA => Acetyl-CoA. 2 Acetyl-CoA <=> CoA + Acetoacetyl-CoA (R00238, EC 2.3.1.9). Catalysed by acetyl-CoA C-acetyltransferase: T8T21_12950, T8T21_19315, T8T21_00100, T8T21_01725.
* Formate + Tetrahydrofolate => 10-Formyltetrahydrofolate. Tetrahydrofolate + Formate + ATP <=> ADP + Orthophosphate + 10-Formyltetrahydrofolate (R00943, EC 6.3.4.3). Catalysed by formate--tetrahydrofolate ligase: T8T21_07180.
* 10-Formyltetrahydrofolate => 5,10-Methenyltetrahydrofolate. 5,10-Methenyltetrahydrofolate + H2O <=> 10-Formyltetrahydrofolate + H+ (R01655, EC 3.5.4.9). Catalysed by methylenetetrahydrofolate dehydrogenase (NADP+) / methenyltetrahydrofolate cyclohydrolase: folD (T8T21_07170).
* 5,10-Methenyltetrahydrofolate => 5,10-Methylenetetrahydrofolate. 5,10-Methylenetetrahydrofolate + NADP+ <=> 5,10-Methenyltetrahydrofolate + NADPH (R01220, EC 1.5.1.5). Catalysed by methylenetetrahydrofolate dehydrogenase (NADP+) / methenyltetrahydrofolate cyclohydrolase: folD.
* 5,10-Methylenetetrahydrofolate => 5-Methyltetrahydrofolate. 5-Methyltetrahydrofolate + NAD+ <=> 5,10-Methylenetetrahydrofolate + NADH + H+ (R07168, EC 1.5.1.54). Catalysed by methylenetetrahydrofolate reductase (NADH): metF (T8T21_08680), T8T21_05000.
* Acetyl-CoA <=> Acetyl phosphate. Acetyl-CoA + Orthophosphate <=> CoA + Acetyl phosphate (R00230, EC 2.3.1.8). Catalysed by phosphate acetyltransferase: pta (T8T21_16470).
* Acetate => Acetyl-CoA. ATP + Acetate + CoA <=> AMP + Diphosphate + Acetyl-CoA (R00235, EC 6.2.1.1). Catalysed by acetyl-CoA synthetase: acs (T8T21_16015), acs (T8T21_05905).
